Organism: Arabidopsis thaliana
Source: MapMan bin assignment (Mercator4 X4, Ensembl Plants 39)

Genes assigned to this bin (1):
- AT4G30260 (Integral membrane Yip1 family protein)

MapMan bin: Vesicle trafficking > endomembrane trafficking > trans-Golgi-network (TGN) trafficking > YPT protein
Identifier: 22.6.6.2
Parent bin: Vesicle trafficking > endomembrane trafficking > trans-Golgi-network (TGN) trafficking
